MapMan bin: Phytohormone action > strigolactone
Species: Erigeron canadensis
Database: MapMan bin assignment (PLAZA 5.0)
Identifier: 11.9
Parent bin: Phytohormone action
Child terms with annotated genes: Phytohormone action > strigolactone > biosynthesis (11); Phytohormone action > strigolactone > perception and signal transduction (12)

Phytohormone action > strigolactone > biosynthesis (11):
- ECA233G4541
- ECA247G0338
- ECA238G3995
- ECA247G1754
- ECA233G5490
- ECA233G1458
- ECA233G0429
- ECA248G1215
- ECA233G5588
- ECA240G4128
- ECA248G1482

Phytohormone action > strigolactone > perception and signal transduction (12):
ECA232G3486, ECA233G0398, ECA233G1727, ECA233G4960, ECA234G0558, ECA234G0877, ECA236G1958, ECA238G1510, ECA240G3799, ECA247G1450, ECA247G2676, ECA248G1282
